# RNA polymerase - Schaalia meyeri
KEGG pathway amy03020
Organism: Schaalia meyeri (Prokaryotes > Bacteria > Actinomycetota > Schaalia)
The steps and any description are KEGG's general ones. This genome's genes are matched to them by orthology.
Class: Genetic Information Processing > Transcription

Genes
ADJ76_00300: DNA-directed RNA polymerase subunit beta [K03043; EC 2.7.7.6]
ADJ76_00305: DNA-directed RNA polymerase subunit beta' [K03046; EC 2.7.7.6]
ADJ76_00470: DNA-directed RNA polymerase subunit alpha [K03040; EC 2.7.7.6]
ADJ76_03220: DNA-directed RNA polymerase subunit omega [K03060; EC 2.7.7.6]
